Viral life cycle - HIV-1 - Leuconostoc gelidum JB7
KEGG pathway lge03250
Organism: Leuconostoc gelidum JB7 (Prokaryotes > Bacteria > Bacilli > Leuconostoc)
Genes are placed on KEGG's reference pathway by orthology. The organism may not use every step.
Class: Genetic Information Processing > Information processing in viruses

Genes:
- C269_06110: peptidyl-prolyl cis-trans isomerase [K03767; EC 5.2.1.8]
